A KEGG organism pathway
Organism: Nitrosococcus halophilus (Prokaryotes > Bacteria > other Gammaproteobacteria > Nitrosococcus)
Derived from the reference map by orthology, which does not show that the pathway is active here.

## Reactions
  Propenoyl-CoA <=> 3-Hydroxypropionyl-CoA. 3-Hydroxypropionyl-CoA <=> Propenoyl-CoA + H2O (R03045, EC 4.2.1.17). Catalysed by 3-hydroxyacyl-CoA dehydrogenase / enoyl-CoA hydratase / 3-hydroxybutyryl-CoA epimerase: Nhal_2077, Nhal_2479.
  Oxaloacetate + Propanoyl-CoA <=> 2-Methylcitrate. 2-Methylcitrate + CoA <=> Propanoyl-CoA + Oxaloacetate + H2O (R00931, EC 2.3.3.5). Catalysed by 2-methylcitrate synthase: Nhal_1207.
  2-Methylcitrate => (Z)-But-2-ene-1,2,3-tricarboxylate. 2-Methylcitrate <=> (Z)-But-2-ene-1,2,3-tricarboxylate + H2O (R04424, EC 4.2.1.79). Catalysed by 2-methylcitrate dehydratase: Nhal_3038, Nhal_1208.
  (Z)-But-2-ene-1,2,3-tricarboxylate <=> (2S,3R)-3-Hydroxybutane-1,2,3-tricarboxylate. (2S,3R)-3-Hydroxybutane-1,2,3-tricarboxylate <=> (Z)-But-2-ene-1,2,3-tricarboxylate + H2O (R04425, EC 4.2.1.99). Catalysed by aconitate hydratase 2 / 2-methylisocitrate dehydratase: Nhal_2787.
  (2S,3R)-3-Hydroxybutane-1,2,3-tricarboxylate <=> Succinate. (2S,3R)-3-Hydroxybutane-1,2,3-tricarboxylate <=> Pyruvate + Succinate (R00409, EC 4.1.3.30). Catalysed by methylisocitrate lyase: Nhal_1206.
  Propanoyl-CoA <=> Propionyladenylate. Propionyladenylate + CoA <=> AMP + Propanoyl-CoA (R00926, EC 6.2.1.1). Catalysed by acetyl-CoA synthetase: Nhal_2695.
  Propionyladenylate <=> Propanoate. ATP + Propanoate <=> Diphosphate + Propionyladenylate (R01354, EC 6.2.1.1). Catalysed by acetyl-CoA synthetase: Nhal_2695.
  Thiamin diphosphate + 2-Oxobutanoate => 2-(alpha-Hydroxypropyl)thiamine diphosphate. 2-Oxobutanoate + Thiamin diphosphate <=> 2-(alpha-Hydroxypropyl)thiamine diphosphate + CO2 (R10996, EC 1.2.4.4). Catalysed by 2-oxoisovalerate dehydrogenase E1 component subunit alpha: Nhal_1213; 2-oxoisovalerate dehydrogenase E1 component subunit beta: Nhal_1212.
  2-(alpha-Hydroxypropyl)thiamine diphosphate + Enzyme N6-(lipoyl)lysine <=> Enzyme N6-(S-propyldihydrolipoyl)lysine + Thiamin diphosphate (R10997, EC 1.2.4.4). Catalysed by 2-oxoisovalerate dehydrogenase E1 component subunit alpha: Nhal_1213; 2-oxoisovalerate dehydrogenase E1 component subunit beta: Nhal_1212.
  Enzyme N6-(S-propyldihydrolipoyl)lysine => Enzyme N6-(dihydrolipoyl)lysine + Propanoyl-CoA. Propanoyl-CoA + Enzyme N6-(dihydrolipoyl)lysine <=> CoA + Enzyme N6-(S-propyldihydrolipoyl)lysine (R10998, EC 2.3.1.168). Catalysed by 2-oxoisovalerate dehydrogenase E2 component (dihydrolipoyl transacylase): Nhal_1211.
  Enzyme N6-(dihydrolipoyl)lysine => Enzyme N6-(lipoyl)lysine. Enzyme N6-(dihydrolipoyl)lysine + NAD+ <=> Enzyme N6-(lipoyl)lysine + NADH + H+ (R07618, EC 1.8.1.4). Catalysed by dihydrolipoyl dehydrogenase: Nhal_2902, Nhal_2782, Nhal_0101.
  Propanoate <=> Propanoyl phosphate. ATP + Propanoate <=> ADP + Propanoyl phosphate (R01353, EC 2.7.2.1). Catalysed by acetate kinase: Nhal_3094.
  Propenoyl-CoA => Propanoyl-CoA. Propanoyl-CoA + NADP+ <=> Propenoyl-CoA + NADPH + H+ (R00919, EC 1.3.1.-). Catalysed by acrylyl-CoA reductase (NADPH): Nhal_2510.
  Acetyl-CoA => Malonyl-CoA. ATP + Acetyl-CoA + HCO3- <=> ADP + Orthophosphate + Malonyl-CoA (R00742, EC 6.4.1.2). Catalysed by acetyl-CoA carboxylase, biotin carboxylase subunit: Nhal_3561; acetyl-CoA carboxylase carboxyl transferase subunit alpha: Nhal_2675; acetyl-CoA carboxylase carboxyl transferase subunit beta: Nhal_1971; acetyl-CoA carboxylase biotin carboxyl carrier protein: Nhal_3560.
  Succinate <=> Succinyl-CoA. ATP + Succinate + CoA <=> ADP + Orthophosphate + Succinyl-CoA (R00405, EC 6.2.1.5). Catalysed by succinyl-CoA synthetase alpha subunit: Nhal_0589; succinyl-CoA synthetase beta subunit: Nhal_0588.

## Compounds on the reference map, across all species
Acetyl-CoA; Succinate; Thiamin diphosphate; Malonyl-CoA; Succinyl-CoA; beta-Alanine; Propanoyl-CoA; 2-Oxobutanoate; Glycerone phosphate; Propanoate; (S)-Lactate; 3-Oxopropanoate; (S)-Lactaldehyde; Propanal; Acrylic acid; Methylglyoxal; Propane-1,2-diol; (S)-Methylmalonyl-CoA; Propynoate; Lactoyl-CoA; Propenoyl-CoA; 3-Hydroxypropanoate; (R)-Methylmalonyl-CoA; Methylmalonate; 2-Methylcitrate; beta-Alanyl-CoA; Propanoyl phosphate; (Z)-But-2-ene-1,2,3-tricarboxylate; (2S,3R)-3-Hydroxybutane-1,2,3-tricarboxylate; Hydroxyacetone; 3-Hydroxypropionyl-CoA; Propane-1-ol; Propionyladenylate; 2-Hydroxybutanoic acid; 3-Oxopropionyl-CoA; (S)-Methylmalonate semialdehyde; Enzyme N6-(lipoyl)lysine; Enzyme N6-(dihydrolipoyl)lysine; 2-(alpha-Hydroxypropyl)thiamine diphosphate; Enzyme N6-(S-propyldihydrolipoyl)lysine; 2-Methyl-trans-aconitate

Name of this pathway: Propanoate metabolism - Nitrosococcus halophilus
KEGG pathway nhl00640
Class: Metabolism > Carbohydrate metabolism

## Modules complete in this genome
  Methylcitrate cycle (M00982)

## Related pathways
  Glycolysis / Gluconeogenesis; Citrate cycle (TCA cycle); Glycine, serine and threonine metabolism; Cysteine and methionine metabolism; Valine, leucine and isoleucine degradation; beta-Alanine metabolism; Pyruvate metabolism; C5-Branched dibasic acid metabolism; Pantothenate and CoA biosynthesis
